Pathway: Lysine biosynthesis - Comamonas sediminis
KEGG pathway csen00300
Organism: Comamonas sediminis (Prokaryotes > Bacteria > Betaproteobacteria > Comamonas)
Genes are placed on KEGG's reference pathway by orthology. The organism may not use every step.
Class: Metabolism > Amino acid metabolism

## Lysine biosynthesis, succinyl-DAP pathway, aspartate => lysine (module M00016, complete in this genome)
1) L-Aspartate => 4-Phospho-L-aspartate. ATP + L-Aspartate <=> ADP + 4-Phospho-L-aspartate (R00480, EC 2.7.2.4). Catalysed by aspartate kinase: ACQYWY_00340.
2) 4-Phospho-L-aspartate => L-Aspartate 4-semialdehyde. L-Aspartate 4-semialdehyde + Orthophosphate + NADP+ <=> 4-Phospho-L-aspartate + NADPH + H+ (R02291, EC 1.2.1.11). Catalysed by aspartate-semialdehyde dehydrogenase: asd (ACQYWY_21125).
3) L-Aspartate 4-semialdehyde => (2S,4S)-4-Hydroxy-2,3,4,5-tetrahydrodipicolinate. L-Aspartate 4-semialdehyde + Pyruvate <=> (2S,4S)-4-Hydroxy-2,3,4,5-tetrahydrodipicolinate + H2O (R10147, EC 4.3.3.7). Catalysed by 4-hydroxy-tetrahydrodipicolinate synthase: dapA (ACQYWY_08865), ACQYWY_10840, dapA (ACQYWY_15185).
4) (2S,4S)-4-Hydroxy-2,3,4,5-tetrahydrodipicolinate => 2,3,4,5-Tetrahydrodipicolinate. 2,3,4,5-Tetrahydrodipicolinate + NAD+ + H2O <=> (2S,4S)-4-Hydroxy-2,3,4,5-tetrahydrodipicolinate + NADH + H+ (R04198, EC 1.17.1.8). Catalysed by 4-hydroxy-tetrahydrodipicolinate reductase: dapB (ACQYWY_13725). Alternatively: 2,3,4,5-Tetrahydrodipicolinate + NADP+ + H2O <=> (2S,4S)-4-Hydroxy-2,3,4,5-tetrahydrodipicolinate + NADPH + H+ (R04199, EC 1.17.1.8). Catalysed by 4-hydroxy-tetrahydrodipicolinate reductase: dapB.
5) 2,3,4,5-Tetrahydrodipicolinate => N-Succinyl-2-L-amino-6-oxoheptanedioate. Succinyl-CoA + 2,3,4,5-Tetrahydrodipicolinate + H2O <=> CoA + N-Succinyl-2-L-amino-6-oxoheptanedioate (R04365, EC 2.3.1.117). Catalysed by 2,3,4,5-tetrahydropyridine-2,6-dicarboxylate N-succinyltransferase: dapD (ACQYWY_02930).
6) N-Succinyl-2-L-amino-6-oxoheptanedioate <=> N-Succinyl-LL-2,6-diaminoheptanedioate. N-Succinyl-LL-2,6-diaminoheptanedioate + 2-Oxoglutarate <=> N-Succinyl-2-L-amino-6-oxoheptanedioate + L-Glutamate (R04475, EC 2.6.1.17). Catalysed by acetylornithine/N-succinyldiaminopimelate aminotransferase: ACQYWY_22520; N-succinyldiaminopimelate aminotransferase: dapC (ACQYWY_02935).
7) N-Succinyl-LL-2,6-diaminoheptanedioate => LL-2,6-Diaminoheptanedioate. N-Succinyl-LL-2,6-diaminoheptanedioate + H2O <=> Succinate + LL-2,6-Diaminoheptanedioate (R02734, EC 3.5.1.18). Catalysed by succinyl-diaminopimelate desuccinylase: dapE (ACQYWY_02920).
8) LL-2,6-Diaminoheptanedioate <=> meso-2,6-Diaminoheptanedioate (R02735, EC 5.1.1.7). Catalysed by diaminopimelate epimerase: dapF (ACQYWY_12080).
9) meso-2,6-Diaminoheptanedioate => L-Lysine. meso-2,6-Diaminoheptanedioate <=> L-Lysine + CO2 (R00451, EC 4.1.1.20). Catalysed by diaminopimelate decarboxylase: lysA (ACQYWY_20810).

## Further reactions
* 2-Oxoadipate <=> L-2-Aminoadipate. L-2-Aminoadipate + 2-Oxoglutarate <=> 2-Oxoadipate + L-Glutamate (R01939, EC 2.6.1.39). Catalysed by 2-aminoadipate transaminase: ACQYWY_08710, ACQYWY_12345, ACQYWY_19755.
* meso-2,6-Diaminoheptanedioate => UDP-N-acetylmuramoyl-L-alanyl-gamma-D-glutamyl-meso-2,6-diaminopimelate. ATP + UDP-N-acetylmuramoyl-L-alanyl-D-glutamate + meso-2,6-Diaminoheptanedioate <=> ADP + Orthophosphate + UDP-N-acetylmuramoyl-L-alanyl-gamma-D-glutamyl-meso-2,6-diaminopimelate (R02788, EC 6.3.2.13). Catalysed by UDP-N-acetylmuramoyl-L-alanyl-D-glutamate--2,6-diaminopimelate ligase: ACQYWY_11945.
* UDP-N-acetylmuramoyl-L-alanyl-gamma-D-glutamyl-meso-2,6-diaminopimelate => UDP-N-acetylmuramoyl-L-alanyl-D-glutamyl-6-carboxy-L-lysyl-D-alanyl-D-alanine. ATP + UDP-N-acetylmuramoyl-L-alanyl-gamma-D-glutamyl-meso-2,6-diaminopimelate + D-Alanyl-D-alanine <=> ADP + Orthophosphate + UDP-N-acetylmuramoyl-L-alanyl-D-glutamyl-6-carboxy-L-lysyl-D-alanyl-D-alanine (R04617, EC 6.3.2.10). Catalysed by UDP-N-acetylmuramoyl-tripeptide--D-alanyl-D-alanine ligase: ACQYWY_11940.
* L-Homoserine <=> L-Aspartate 4-semialdehyde. L-Homoserine + NAD+ <=> L-Aspartate 4-semialdehyde + NADH + H+ (R01773, EC 1.1.1.3). Catalysed by homoserine dehydrogenase: ACQYWY_21245.
* L-Homoserine <=> L-Aspartate 4-semialdehyde. L-Homoserine + NADP+ <=> L-Aspartate 4-semialdehyde + NADPH + H+ (R01775, EC 1.1.1.3). Catalysed by homoserine dehydrogenase: ACQYWY_21245.

## Modules complete in this genome
* Lysine biosynthesis, succinyl-DAP pathway, aspartate => lysine (M00016)
